A KEGG organism pathway
Organism: Alistipes shahii (Prokaryotes > Bacteria > Bacteroidota > Alistipes)
Projected from a reference pathway through KEGG orthologs, so not all of it need apply to this organism.

Reaction sequence 1 (genes listed for only part of it)
(1) L-Arginine => Agmatine. L-Arginine <=> Agmatine + CO2 (R00566, EC 4.1.1.19). Catalysed by arginine decarboxylase: AL1_02050.
(2) Agmatine => Putrescine. Agmatine + H2O <=> Putrescine + Urea (R01157, EC 3.5.3.11). Catalysed by agmatinase: AL1_21400.
(3) New starting compound: S-Adenosyl-L-methionine => S-Adenosylmethioninamine. Reaction R00178. No gene is listed for this step.
(4) S-Adenosylmethioninamine + Putrescine => Spermidine. Reaction R01920. No gene is listed for this step.

Reaction sequence 2 (genes listed for only part of it)
(1) L-Glutamate => L-Glutamyl 5-phosphate. ATP + L-Glutamate <=> ADP + L-Glutamyl 5-phosphate (R00239, EC 2.7.2.11). Catalysed by glutamate 5-kinase: AL1_14140.
(2) L-Glutamyl 5-phosphate => L-Glutamate 5-semialdehyde. L-Glutamate 5-semialdehyde + Orthophosphate + NADP+ <=> L-Glutamyl 5-phosphate + NADPH + H+ (R03313, EC 1.2.1.41). Catalysed by glutamate-5-semialdehyde dehydrogenase: AL1_14130.
(3) L-Glutamate 5-semialdehyde <=> (S)-1-Pyrroline-5-carboxylate. L-Glutamate 5-semialdehyde <=> (S)-1-Pyrroline-5-carboxylate + H2O (R03314). Non-enzymatic.
(4) (S)-1-Pyrroline-5-carboxylate <=> L-Proline. Reaction R01251. No gene is listed for this step.

Further reactions
* N4-Acetylaminobutanal => 4-Acetamidobutanoate. N4-Acetylaminobutanal + NAD+ + H2O <=> 4-Acetamidobutanoate + NADH + H+ (R05050, EC 1.2.1.3). Catalysed by aldehyde dehydrogenase (NAD+): AL1_16690.
* 4-Aminobutyraldehyde => 4-Aminobutanoate. 4-Aminobutyraldehyde + NADP+ + H2O <=> 4-Aminobutanoate + NADPH + H+ (R01986, EC 1.2.1.3). Catalysed by aldehyde dehydrogenase (NAD+): AL1_16690.
* 4-Aminobutyraldehyde => 4-Aminobutanoate. 4-Aminobutyraldehyde + NAD+ + H2O <=> 4-Aminobutanoate + NADH + H+ (R02549, EC 1.2.1.3). Catalysed by aldehyde dehydrogenase (NAD+): AL1_16690.
* Putrescine => N-Acetylputrescine. Acetyl-CoA + Putrescine <=> CoA + N-Acetylputrescine (R01154, EC 2.3.1.57). Catalysed by diamine N-acetyltransferase: AL1_08060.
* Carboxyspermidine => Spermidine. Carboxyspermidine <=> Spermidine + CO2 (R09081, EC 4.1.1.96). Catalysed by carboxynorspermidine decarboxylase: AL1_04540.
* Agmatine => N1-[(S)-3-amino-3-carboxypropyl]agmatine. N1-[(S)-3-amino-3-carboxypropyl]agmatine + NADP+ + H2O <=> Agmatine + L-Aspartate 4-semialdehyde + NADPH + H+ (R13291, EC 1.5.1.55). Catalysed by carboxyaminopropylagmatine dehydrogenase: AL1_04530.
* N1-[(S)-3-amino-3-carboxypropyl]agmatine => N1-(3-Aminopropyl)agmatine. N1-[(S)-3-amino-3-carboxypropyl]agmatine <=> N1-(3-Aminopropyl)agmatine + CO2 (R13284, EC 4.1.1.127). Catalysed by carboxyaminopropylagmatine decarboxylase: AL1_04540.
* L-erythro-4-Hydroxyglutamate => (4R)-4-Hydroxy-2-oxoglutarate. L-erythro-4-Hydroxyglutamate + 2-Oxoglutarate <=> (4R)-4-Hydroxy-2-oxoglutarate + L-Glutamate (R05052, EC 2.6.1.1). Catalysed by aspartate aminotransferase: AL1_26810.
* Carboxynorspermidine => Norspermidine. Carboxynorspermidine <=> Norspermidine + CO2 (R09082, EC 4.1.1.96). Catalysed by carboxynorspermidine decarboxylase: AL1_04540.

Compounds on the reference map, across all species
Peptide; S-Adenosyl-L-methionine; Pyruvate; L-Glutamate; Glyoxylate; L-Arginine; L-Ornithine; Urea; Putrescine; L-Proline; Agmatine; Sarcosine; p-Coumaroyl-CoA; Creatine; Spermidine; 4-Aminobutanoate; Feruloyl-CoA; 5-Aminopentanoate; N-Carbamoylputrescine; L-Aspartate 4-semialdehyde; Nitric oxide; 4-Aminobutyraldehyde; Guanidinoacetate; Spermine; D-Proline; Creatinine; Homocarnosine; 1,3-Diaminopropane; 4-Guanidinobutanoate; N-Carbamoylsarcosine; 5-Amino-2-oxopentanoic acid; S-Adenosylmethioninamine; Hydroxyproline; L-Glutamate 5-semialdehyde; N-Acetyl-L-glutamate 5-semialdehyde; Nopaline; Phosphocreatine; N-Methylhydantoin; 4-Guanidinobutanal; N-Acetylputrescine; 4-Acetamidobutanoate; 4-Guanidinobutanamide; Phosphoguanidinoacetate; L-Glutamyl 5-phosphate; N2-Succinyl-L-arginine; Norspermidine; N2-Succinyl-L-ornithine; 1-Pyrroline-2-carboxylate; 5-Guanidino-2-oxopentanoate; (S)-1-Pyrroline-5-carboxylate; Octopine; L-1-Pyrroline-3-hydroxy-5-carboxylate; trans-3-Hydroxy-L-proline; N-Succinyl-L-glutamate; N-Succinyl-L-glutamate 5-semialdehyde; N(omega)-Hydroxyarginine; N4-Acetylaminobutanal; L-4-Hydroxyglutamate semialdehyde; L-Arginine phosphate; (4R)-4-Hydroxy-2-oxoglutarate; L-erythro-4-Hydroxyglutamate; Feruloylputrescine; gamma-L-Glutamylputrescine; gamma-Glutamyl-gamma-aminobutyraldehyde; 4-(L-gamma-Glutamylamino)butanoate; Carboxyspermidine; Carboxynorspermidine; p-Coumaroylputrescine; cis-3-Hydroxy-L-proline

The pathway described above: Arginine and proline metabolism - Alistipes shahii
KEGG pathway ash00330
Class: Metabolism > Amino acid metabolism

Related pathways
* Citrate cycle (TCA cycle); Arginine biosynthesis; Alanine, aspartate and glutamate metabolism; Glycine, serine and threonine metabolism; Cysteine and methionine metabolism; Lysine degradation; beta-Alanine metabolism; D-Amino acid metabolism; Glutathione metabolism; Glyoxylate and dicarboxylate metabolism; Butanoate metabolism; Pantothenate and CoA biosynthesis
